Organism: Nitrosococcus halophilus Nc 4. Proteins placed by automatic annotation (unreviewed entries).

Member: ribonucleoside-diphosphate reductase (EC 1.17.4.1). Genes: Nhal_0646 (D5BWU5), Nhal_0647 (D5BWU6)
  a 2'-deoxyribonucleoside 5'-diphosphate + [thioredoxin]-disulfide + H2O = a ribonucleoside 5'-diphosphate + [thioredoxin]-dithiol [RHEA:23252]

Pathway: DNA replication (genetic information processing) in Nitrosococcus halophilus Nc 4.
